L-valine biosynthesis in Cerasicoccus arenae

Class: Amino-acid biosynthesis. Proteins placed by automatic annotation (unreviewed entries).

Sub-pathway: L-valine from pyruvate
Step 1 of 4: acetolactate synthase (EC 2.2.1.6). Genes: ilvN (GCM10007047_25470, A0A8J3GEX7), GCM10007047_26060 (A0A8J3GFP9)
  2 pyruvate + H(+) = (2S)-2-acetolactate + CO2 [RHEA:25249]
Step 2 of 4: ketol-acid reductoisomerase (NADP(+)) (EC 1.1.1.86); ketol-acid reductoisomerase [NAD(P)(+)] (EC 1.1.1.383). Genes: ilvC1 (GCM10007047_25460, A0A8J3GFM7)
  (2R)-2,3-dihydroxy-3-methylbutanoate + NADP(+) = (2S)-2-acetolactate + NADPH + H(+) [RHEA:22068]
  (2R,3R)-2,3-dihydroxy-3-methylpentanoate + NADP(+) = (S)-2-ethyl-2-hydroxy-3-oxobutanoate + NADPH + H(+) [RHEA:13493]
Step 3 of 4: dihydroxy-acid dehydratase (EC 4.2.1.9). Genes: ilvD (GCM10007047_01010, A0A8J3GDA5)
  (2R)-2,3-dihydroxy-3-methylbutanoate = 3-methyl-2-oxobutanoate + H2O [RHEA:24809]
  (2R,3R)-2,3-dihydroxy-3-methylpentanoate = (S)-3-methyl-2-oxopentanoate + H2O [RHEA:27694]
Step 4 of 4: branched-chain-amino-acid transaminase (EC 2.6.1.42). Genes: ilvE (GCM10007047_15470, A0A8J3DBR6)
  L-isoleucine + 2-oxoglutarate = (S)-3-methyl-2-oxopentanoate + L-glutamate [RHEA:24801]
  L-valine + 2-oxoglutarate = 3-methyl-2-oxobutanoate + L-glutamate [RHEA:24813]
  L-leucine + 2-oxoglutarate = 4-methyl-2-oxopentanoate + L-glutamate [RHEA:18321]
